MapMan bin: Lipid metabolism > glycerolipid biosynthesis > diacylglycerol > phosphatidate phosphatase (LPP-alpha)
Species: Brassica oleracea
Database: MapMan bin assignment (PLAZA 5.0)
Identifier: 5.2.2.1
Parent bin: Lipid metabolism > glycerolipid biosynthesis > diacylglycerol

Genes assigned to this bin (10):
- BolC3t16287H
- BolC5t33493H
- BolC5t35078H
- BolC7t41199H
- BolC7t42198H
- BolC7t43702H
- BolC8t47949H
- BolC8t52066H
- BolC9t54574H
- BolC9t55863H
